DNA replication in Tetrabaena socialis

Class: Genetic information processing. Proteins placed by automatic annotation (unreviewed entries).

Member: ribonucleoside-diphosphate reductase (EC 1.17.4.1). Genes: TSOC_013329 (A0A2J7ZKM8), TSOC_011865 (A0A2J7ZPJ1), TSOC_011616 (A0A2J7ZQ65), TSOC_000536 (A0A2J8AJ78)
  a 2'-deoxyribonucleoside 5'-diphosphate + [thioredoxin]-disulfide + H2O = a ribonucleoside 5'-diphosphate + [thioredoxin]-dithiol [RHEA:23252]
Other members. Genes: TSOC_011591 (A0A2J7ZQ87)
